Trehalose biosynthesis in Rubrivivax gelatinosus IL144

Class: Glycan biosynthesis. Proteins placed by automatic annotation (unreviewed entries).

Member: trehalose-phosphatase (EC 3.1.3.12). Genes: otsB (RGE_23560, I0HRR0)
  alpha,alpha-trehalose 6-phosphate + H2O = alpha,alpha-trehalose + phosphate [RHEA:23420]
Other members. Genes: treZ (RGE_22350, I0HRD9)
